A KEGG organism pathway
Organism: Streptomyces bathyalis (Prokaryotes > Bacteria > Actinomycetota > Streptomyces)
The steps and any description are KEGG's general ones. This genome's genes are matched to them by orthology.

Reactions:
- Naphthalene => cis-1,2-Dihydronaphthalene-1,2-diol. Naphthalene + Oxygen + NADH + H+ <=> cis-1,2-Dihydronaphthalene-1,2-diol + NAD+ (R02968, EC 1.14.12.12). Catalysed by naphthalene 1,2-dioxygenase ferredoxin component: G4Z16_26495.
- trans-o-Hydroxybenzylidenepyruvate => Salicylaldehyde. Salicylaldehyde + Pyruvate <=> trans-o-Hydroxybenzylidenepyruvate + H2O (R05136, EC 4.1.2.45). Catalysed by trans-o-hydroxybenzylidenepyruvate hydratase-aldolase: G4Z16_01255.
- Salicylate => 2,5-Dihydroxybenzoate. Salicylate + NADH + Oxygen + H+ <=> 2,5-Dihydroxybenzoate + NAD+ + H2O (R07709, EC 1.14.13.172). Catalysed by naphthalene 1,2-dioxygenase ferredoxin component: G4Z16_26495.
- Salicylate => 2,5-Dihydroxybenzoate. Salicylate + NADPH + Oxygen + H+ <=> 2,5-Dihydroxybenzoate + NADP+ + H2O (R07710, EC 1.14.13.172). Catalysed by naphthalene 1,2-dioxygenase ferredoxin component: G4Z16_26495.
- 1-Methylnaphthalene => cis-1,2-Dihydroxy-1,2-dihydro-8-methylnaphthalene. 1-Methylnaphthalene + Oxygen + NADH + H+ <=> cis-1,2-Dihydroxy-1,2-dihydro-8-methylnaphthalene + NAD+ (R06909, EC 1.14.12.12). Catalysed by naphthalene 1,2-dioxygenase ferredoxin component: G4Z16_26495.
- 1-Hydroxymethylnaphthalene => 1-Naphthaldehyde. 1-Hydroxymethylnaphthalene + NAD+ <=> 1-Naphthaldehyde + NADH + H+ (R06917, EC 1.1.1.1). Catalysed by S-(hydroxymethyl)glutathione dehydrogenase / alcohol dehydrogenase: G4Z16_27935; alcohol dehydrogenase, propanol-preferring: G4Z16_24085.
- (2-Naphthyl)methanol => 2-Naphthaldehyde. (2-Naphthyl)methanol + NAD+ <=> 2-Naphthaldehyde + NADH + H+ (R06927, EC 1.1.1.1). Catalysed by S-(hydroxymethyl)glutathione dehydrogenase / alcohol dehydrogenase: G4Z16_27935; alcohol dehydrogenase, propanol-preferring: G4Z16_24085.
- (2-Naphthyl)methanol => cis-1,2-Dihydroxy-1,2-dihydro-7-hydroxymethylnaphthalene. (2-Naphthyl)methanol + Oxygen + NADH + H+ <=> cis-1,2-Dihydroxy-1,2-dihydro-7-hydroxymethylnaphthalene + NAD+ (R06930, EC 1.14.12.12). Catalysed by naphthalene 1,2-dioxygenase ferredoxin component: G4Z16_26495.
- 2-Methylnaphthalene => cis-1,2-Dihydroxy-1,2-dihydro-7-methylnaphthalene. 2-Methylnaphthalene + Oxygen + NADH + H+ <=> cis-1,2-Dihydroxy-1,2-dihydro-7-methylnaphthalene + NAD+ (R06937, EC 1.14.12.12). Catalysed by naphthalene 1,2-dioxygenase ferredoxin component: G4Z16_26495.

Name of this pathway: Naphthalene degradation - Streptomyces bathyalis
KEGG pathway sbat00626
Class: Metabolism > Xenobiotics biodegradation and metabolism
